Tetrahydrofolate biosynthesis in Agrococcus carbonis

Class: Cofactor biosynthesis. Proteins placed by automatic annotation (unreviewed entries).

Sub-pathway: 2-amino-4-hydroxy-6-hydroxymethyl-7,8-dihydropteridine diphosphate from 7,8-dihydroneopterin triphosphate
Step 4 of 4: 2-amino-4-hydroxy-6-hydroxymethyldihydropteridine diphosphokinase (EC 2.7.6.3). Genes: SAMN04489719_1805 (A0A1H1QCT0)
  6-hydroxymethyl-7,8-dihydropterin + ATP = (7,8-dihydropterin-6-yl)methyl diphosphate + AMP + H(+) [RHEA:11412]

Sub-pathway: 7,8-dihydrofolate from 2-amino-4-hydroxy-6-hydroxymethyl-7,8-dihydropteridine diphosphate and 4-aminobenzoate
Step 1 of 2: dihydropteroate synthase (EC 2.5.1.15); dihydroneopterin aldolase (EC 4.1.2.25). Genes: SAMN04489719_1804 (A0A1H1QCR9)
  (7,8-dihydropterin-6-yl)methyl diphosphate + 4-aminobenzoate = 7,8-dihydropteroate + diphosphate [RHEA:19949]
  7,8-dihydroneopterin = 6-hydroxymethyl-7,8-dihydropterin + glycolaldehyde [RHEA:10540]

Sub-pathway: 5,6,7,8-tetrahydrofolate from 7,8-dihydrofolate
Step 1 of 1: dihydrofolate reductase (EC 1.5.1.3). Genes: SAMN04489719_2400 (A0A1H1SHB3)
  (6S)-5,6,7,8-tetrahydrofolate + NADP(+) = 7,8-dihydrofolate + NADPH + H(+) [RHEA:15009]
